Organism: Zobellella denitrificans F13-1, genome GCF_002407485.1 (Gammaproteobacteria); 2 of 2 orthologous groups of one pathway present.

- AsnA, Asparagine synthetase A (COG2502; EC 6.3.1.1): AN401_RS01165 (WP_096778327.1, 330 aa)
  L-aspartate + NH4(+) + ATP = L-asparagine + AMP + diphosphate + H(+)
- AsnB, Asparagine synthetase B (glutamine-hydrolyzing) (COG0367; EC 6.3.5.4): AN401_RS08640 (WP_094039477.1, 554 aa)
  L-aspartate + L-glutamine + ATP + H2O = L-asparagine + L-glutamate + AMP + diphosphate + H(+)

Pathway or system: Asparagine biosynthesis.
